Nuclear factor NF-kappa-B p105 subunit with GDP and P (Nuclear factor NF-kappa-B p105 subunit, Nfkb1, UniProt Q8C712)

Organism: Mus musculus
Cofactors: Guanosine diphosphate, Phosphate ion

Function:
NF-kappa-B is a pleiotropic transcription factor present in almost all cell types and is the endpoint of a series of signal transduction events that are initiated by a vast array of stimuli related to many biological processes such as inflammation, immunity, differentiation, cell growth, tumorigenesis and apoptosis. NF-kappa-B is a homo- or heterodimeric complex formed by the Rel-like domain-containing proteins RELA/p65, RELB, NFKB1/p105, NFKB1/p50, REL and NFKB2/p52 and the heterodimeric p65-p50 complex appears to be most abundant one. The dimers bind at kappa-B sites in the DNA of their target genes and the individual dimers have distinct preferences for different kappa-B sites that they can bind with distinguishable affinity and specificity. Different dimer combinations act as transcriptional activators or repressors, respectively. NF-kappa-B is controlled by various mechanisms of post-translational modification and subcellular compartmentalization as well as by interactions with other cofactors or corepressors. NF-kappa-B complexes are held in the cytoplasm in an inactive state complexed with members of the NF-kappa-B inhibitor (I-kappa-B) family. In a conventional activation pathway, I-kappa-B is phosphorylated by I-kappa-B kinases (IKKs) in response to different activators, subsequently degraded thus liberating the active NF-kappa-B complex which translocates to the nucleus. NF-kappa-B heterodimeric p65-p50 and RelB-p50 complexes are transcriptional activators. The NF-kappa-B p50-p50 homodimer is a transcriptional repressor, but can act as a transcriptional activator when associated with BCL3. NFKB1 appears to have dual functions such as cytoplasmic retention of attached NF-kappa-B proteins by p105 and generation of p50 by a cotranslational processing. The proteasome-mediated process ensures the production of both p50 and p105 and preserves their independent function, although processing of NFKB1/p105 also appears to occur post-translationally. p50 binds to the kappa-B consensus sequence 5'-GGRNNYYCC-3', located in the enhancer region of genes involved in immune response and acute phase reactions. Plays a role in the regulation of apoptosis. Isoform 5, isoform 6 and isoform 7 act as inhibitors of transactivation of p50 NF-kappa-B subunit, probably by sequestering it in the cytoplasm. Isoform 3 (p98) (but not p84 or p105) acts as a transactivator of NF-kappa-B-regulated gene expression. In a complex with MAP3K8, NFKB1/p105 represses MAP3K8-induced MAPK signaling; active MAP3K8 is released by proteasome-dependent degradation of NFKB1/p105.

Regulation:
Protein kinase C complex activates (+) Nuclear factor NF-kappa-B p105 subunit with GDP and P
Nuclear factor NF-kappa-B p105 subunit with GDP and P activates (+) GTPase HRas with GTP
Calcium activates (+) Nuclear factor NF-kappa-B p105 subunit with GDP and P